MapMan bin: Cell cycle organisation > mitosis and meiosis > meiotic recombination > meiotic double strand break processing
Species: Brassica oleracea
Database: MapMan bin assignment (PLAZA 5.0)
Identifier: 13.3.5.3
Parent bin: Cell cycle organisation > mitosis and meiosis > meiotic recombination
Child terms with annotated genes: Cell cycle organisation > mitosis and meiosis > meiotic recombination > meiotic double strand break processing > MRE11-RAD50-NBS1 (MRN) complex (3); Cell cycle organisation > mitosis and meiosis > meiotic recombination > meiotic double strand break processing > regulatory protein for RAD50 nuclear import (PHS1) (1); Cell cycle organisation > mitosis and meiosis > meiotic recombination > meiotic double strand break processing > ssDNA endonuclease (COM1/SAE2) (1)

Cell cycle organisation > mitosis and meiosis > meiotic recombination > meiotic double strand break processing > MRE11-RAD50-NBS1 (MRN) complex (3):
- BolC3t14484H
- BolC9t57330H
- BolC5t35073H

Cell cycle organisation > mitosis and meiosis > meiotic recombination > meiotic double strand break processing > regulatory protein for RAD50 nuclear import (PHS1) (1):
BolC8t52400H

Cell cycle organisation > mitosis and meiosis > meiotic recombination > meiotic double strand break processing > ssDNA endonuclease (COM1/SAE2) (1):
- BolC4t25665H
